A KEGG organism pathway
Organism: Candidatus Blochmanniella chromaiodes (Prokaryotes > Bacteria > Enterobacteria > Blochmanniella)
Projected from a reference pathway through KEGG orthologs, so not all of it need apply to this organism.

[Reaction sequence 1]
1. Phosphatidate => CDP-diacylglycerol. CTP + Phosphatidate <=> Diphosphate + CDP-diacylglycerol (R01799, EC 2.7.7.41). Catalysed by phosphatidate cytidylyltransferase: cdsA (BCHRO640_293).
2. CDP-diacylglycerol => Phosphatidylserine. CDP-diacylglycerol + L-Serine <=> CMP + Phosphatidylserine (R01800, EC 2.7.8.8). Catalysed by CDP-diacylglycerol---serine O-phosphatidyltransferase: pssA (BCHRO640_585).
3. Phosphatidylserine => Phosphatidylethanolamine. Phosphatidylserine <=> Phosphatidylethanolamine + CO2 (R02055, EC 4.1.1.65). Catalysed by phosphatidylserine decarboxylase: psd (BCHRO640_075).

[Further reactions]
- sn-Glycerol 3-phosphate <=> Glycerone phosphate. sn-Glycerol 3-phosphate + NAD+ <=> Glycerone phosphate + NADH + H+ (R00842, EC 1.1.1.94). Catalysed by glycerol-3-phosphate dehydrogenase (NAD(P)+): gpsA (BCHRO640_648).
- 1-Acyl-sn-glycerol 3-phosphate => Phosphatidate. Phosphatidate + CoA <=> 1-Acyl-sn-glycerol 3-phosphate + Acyl-CoA (R02241, EC 2.3.1.51). Catalysed by 1-acyl-sn-glycerol-3-phosphate acyltransferase: plsC (BCHRO640_067).
- sn-Glycerol 3-phosphate <=> Glycerone phosphate. sn-Glycerol 3-phosphate + NADP+ <=> Glycerone phosphate + NADPH + H+ (R00844, EC 1.1.1.94). Catalysed by glycerol-3-phosphate dehydrogenase (NAD(P)+): gpsA.
- sn-Glycerol 3-phosphate => 1-Acyl-sn-glycerol 3-phosphate. Acyl phosphate + sn-Glycerol 3-phosphate <=> 1-Acyl-sn-glycerol 3-phosphate + Orthophosphate (R12241, EC 2.3.1.275). Catalysed by acyl phosphate:glycerol-3-phosphate acyltransferase: plsY (BCHRO640_061).
- CDP-diacylglycerol => Phosphatidylglycerophosphate. CDP-diacylglycerol + sn-Glycerol 3-phosphate <=> CMP + Phosphatidylglycerophosphate (R01801, EC 2.7.8.5). Catalysed by CDP-diacylglycerol---glycerol-3-phosphate 3-phosphatidyltransferase: pgsA (BCHRO640_439).
- Phosphatidylglycerophosphate => Phosphatidylglycerol. Phosphatidylglycerophosphate + H2O <=> Phosphatidylglycerol + Orthophosphate (R02029, EC 3.1.3.27). Catalysed by phosphatidylglycerophosphatase A: pgpA (BCHRO640_247).
- Phosphatidylglycerol => Cardiolipin. 2 Phosphatidylglycerol <=> Cardiolipin + Glycerol (R07390, EC 2.7.8.-). Catalysed by cardiolipin synthase A/B: cls (BCHRO640_458).

This pathway is Glycerophospholipid metabolism - Candidatus Blochmanniella chromaiodes.
KEGG pathway bchr00564
Class: Metabolism > Lipid metabolism

[Modules complete in this genome]
- Phosphatidylethanolamine (PE) biosynthesis, PA => PS => PE (M00093)
